Organism: Parasedimentitalea marina W43, genome GCF_004006175.1 (Alphaproteobacteria); 17 of 23 orthologous groups of one pathway present.

- AroG2, 3-deoxy-D-arabino-heptulosonate 7-phosphate (DAHP) synthase (COG3200; EC 2.5.1.54): EBB79_RS10485 (WP_127748845.1, 456 aa)
  D-erythrose 4-phosphate + phosphoenolpyruvate + H2O = 7-phospho-2-dehydro-3-deoxy-D-arabino-heptonate + phosphate
- AroB, 3-dehydroquinate synthetase (COG0337; EC 4.2.3.4): EBB79_RS10925 (WP_127748924.1, 369 aa)
  7-phospho-2-dehydro-3-deoxy-D-arabino-heptonate = 3-dehydroquinate + phosphate
- AroQ, 3-dehydroquinate dehydratase (COG0757; EC 4.2.1.10): EBB79_RS10405 (WP_127748829.1, 147 aa)
  3-dehydroquinate = 3-dehydroshikimate + H2O
- AroE, Shikimate 5-dehydrogenase (COG0169; EC 1.1.1.25): EBB79_RS14145 (WP_127749487.1, 278 aa), EBB79_RS20420 (WP_127750655.1, 277 aa)
  shikimate + NADP(+) = 3-dehydroshikimate + NADPH + H(+)
- AroK, Shikimate kinase (COG0703; EC 2.7.1.71): EBB79_RS10930 (WP_127748925.1, 196 aa), EBB79_RS19630 (WP_127750509.1, 305 aa)
  shikimate + ATP = 3-phosphoshikimate + ADP + H(+)
- AroA, 5-enolpyruvylshikimate-3-phosphate synthase (COG0128; EC 2.5.1.19): EBB79_RS16695 (WP_127749948.1, 448 aa)
  3-phosphoshikimate + phosphoenolpyruvate = 5-O-(1-carboxyvinyl)-3-phosphoshikimate + phosphate
- AroC, Chorismate synthase (COG0082; EC 4.2.3.5): EBB79_RS19775 (WP_127750535.1, 367 aa)
  5-O-(1-carboxyvinyl)-3-phosphoshikimate = chorismate + phosphate
- PheA, Chorismate mutase (COG1605; EC 5.4.99.5): EBB79_RS00810 (WP_177627753.1, 98 aa), EBB79_RS04235 (WP_127747736.1, 101 aa)
  chorismate = prephenate
- PheA2, Prephenate dehydratase (COG0077; EC 4.2.1.51): EBB79_RS17945 (WP_127750199.1, 277 aa)
  prephenate + H(+) = 3-phenylpyruvate + CO2 + H2O
- TyrA, Prephenate dehydrogenase (COG0287; EC 1.3.1.12): EBB79_RS16090 (WP_127749844.1, 314 aa)
  prephenate + NAD(+) = 3-(4-hydroxyphenyl)pyruvate + CO2 + NADH
- TrpE, Anthranilate/para-aminobenzoate synthases component I (COG0147): EBB79_RS09765 (WP_127748713.1, 503 aa), EBB79_RS15570 (WP_127749746.1, 382 aa)
- PabA, Anthranilate/para-aminobenzoate synthase component II (glutamine amidotransferase) (COG0512): EBB79_RS09750 (WP_127748710.1, 193 aa)
- TrpD, Anthranilate phosphoribosyltransferase glycosyltransferase domain (COG0547; EC 2.4.2.18): EBB79_RS09745 (WP_127748709.1, 340 aa)
  N-(5-phospho-beta-D-ribosyl)anthranilate + diphosphate = 5-phospho-alpha-D-ribose 1-diphosphate + anthranilate
- TrpF, Phosphoribosylanthranilate isomerase (COG0135; EC 5.3.1.24): EBB79_RS16665 (WP_127749942.1, 215 aa)
  N-(5-phospho-beta-D-ribosyl)anthranilate = 1-(2-carboxyphenylamino)-1-deoxy-D-ribulose 5-phosphate
- TrpC, Indole-3-glycerol phosphate synthase (COG0134; EC 4.1.1.48): EBB79_RS09735 (WP_127748707.1, 270 aa)
  1-(2-carboxyphenylamino)-1-deoxy-D-ribulose 5-phosphate + H(+) = (1S,2R)-1-C-(indol-3-yl)glycerol 3-phosphate + CO2 + H2O
- TrpA, Tryptophan synthase alpha chain (COG0159; EC 4.2.1.20): EBB79_RS16230 (WP_127749863.1, 263 aa)
  (1S,2R)-1-C-(indol-3-yl)glycerol 3-phosphate + L-serine = D-glyceraldehyde 3-phosphate + L-tryptophan + H2O
- TrpB, Tryptophan synthase beta chain (COG0133; EC 4.2.1.20): EBB79_RS16655 (WP_127749940.1, 417 aa), EBB79_RS20545 (WP_127750679.1, 401 aa)
  (1S,2R)-1-C-(indol-3-yl)glycerol 3-phosphate + L-serine = D-glyceraldehyde 3-phosphate + L-tryptophan + H2O
Not found in this genome: AroGA (COG2876), AroG1 (COG0722), AroD (COG0710), AroK2 (COG1685), AroH (COG4401), TrpB2 (COG1350)

Pathway or system: Aromatic amino acid biosynthesis.
